Glyoxylate cycle in Nitratireductor indicus C115

Class: Carbohydrate metabolism. Proteins placed by automatic annotation (unreviewed entries).

Sub-pathway: (S)-malate from isocitrate
Step 2 of 2: malate synthase (EC 2.3.3.9). Genes: glcB (NA8A_00840, K2P2A8)
  glyoxylate + acetyl-CoA + H2O = (S)-malate + CoA + H(+) [RHEA:18181]
